A KEGG organism pathway
Organism: Candidatus Purcelliella pentastirinorum (Prokaryotes > Bacteria > Enterobacteria > Purcelliella)
Projected from a reference pathway through KEGG orthologs, so not all of it need apply to this organism.

[Reaction sequence 1]
1) Pyruvate + Thiamin diphosphate => 2-(alpha-Hydroxyethyl)thiamine diphosphate. Pyruvate + Thiamin diphosphate <=> 2-(alpha-Hydroxyethyl)thiamine diphosphate + CO2 (R00014, EC 1.2.4.1). Catalysed by pyruvate dehydrogenase E1 component: C9I82_256.
2) 2-(alpha-Hydroxyethyl)thiamine diphosphate + Enzyme N6-(lipoyl)lysine <=> [Dihydrolipoyllysine-residue acetyltransferase] S-acetyldihydrolipoyllysine + Thiamin diphosphate (R03270, EC 1.2.4.1). Catalysed by pyruvate dehydrogenase E1 component: C9I82_256.
3) [Dihydrolipoyllysine-residue acetyltransferase] S-acetyldihydrolipoyllysine <=> Acetyl-CoA + Enzyme N6-(dihydrolipoyl)lysine. Acetyl-CoA + Enzyme N6-(dihydrolipoyl)lysine <=> CoA + [Dihydrolipoyllysine-residue acetyltransferase] S-acetyldihydrolipoyllysine (R02569, EC 2.3.1.12). Catalysed by pyruvate dehydrogenase E2 component (dihydrolipoyllysine-residue acetyltransferase): C9I82_255.
Alternative to steps 1-3: Pyruvate => Acetyl-CoA. Pyruvate + CoA + NAD+ <=> Acetyl-CoA + CO2 + NADH + H+ (R00209, EC 1.2.1.104). Catalysed by pyruvate dehydrogenase E1 component: C9I82_256; dihydrolipoyl dehydrogenase: C9I82_254; pyruvate dehydrogenase E2 component (dihydrolipoyllysine-residue acetyltransferase): C9I82_255.
4) Enzyme N6-(dihydrolipoyl)lysine <=> Enzyme N6-(lipoyl)lysine. Enzyme N6-(dihydrolipoyl)lysine + NAD+ <=> Enzyme N6-(lipoyl)lysine + NADH + H+ (R07618, EC 1.8.1.4). Catalysed by dihydrolipoyl dehydrogenase: C9I82_254.

This pathway is Citrate cycle (TCA cycle) - Candidatus Purcelliella pentastirinorum.
KEGG pathway ppet00020
Class: Metabolism > Carbohydrate metabolism

[Modules complete in this genome]
Pyruvate oxidation, pyruvate => acetyl-CoA (M00307)
